A KEGG organism pathway
Organism: Papio anubis (olive baboon) (Eukaryotes > Animals > Mammals > Primates)
The steps and any description are KEGG's general ones. This genome's genes are matched to them by orthology.

[Interactions and regulation (reference wiring, genes placed by orthology)]
  ADIPOQ acts indirectly on SLC2A4.
  INS activates INSR.
  INSR activates IRS1 and IRS1 group (IRS1, IRS2, IRS4, 101021880 [IRS3]).
  INSR acts indirectly on MAPK3/MAPK1.
  IRS1 group activates PIK3CD group (PIK3CD, PIK3CA, PIK3CB, PIK3R1, PIK3R3, PIK3R2).
  PIK3CD group acts indirectly on SLC2A4, MTOR and PRKCZ.
  PRKCZ inhibits IRS1 group by phosphorylation.
  MTOR inhibits IRS1 group by phosphorylation.
  IRS1 activates PIK3CD group.
  MAPK3/MAPK1 acts indirectly on IRS1 group.
  SOCS1 group (SOCS1, SOCS2, SOCS3, SOCS4) inhibits IRS1 group and INSR.
  IKBKB inhibits IRS1 group by phosphorylation.
  IKBKB is linked to Fatty acid (relation type not given).
  MAPK10/MAPK8/MAPK9 inhibits IRS1 group by phosphorylation.
  MAPK10/MAPK8/MAPK9 is linked to Fatty acid (relation type not given).
  PRKCE/PRKCD inhibits IRS1 group by phosphorylation.
  PRKCE/PRKCD is linked to D-Glucose (relation type not given).
  PDX1 induces expression of INS.
  ABCC8 is linked to ATP (relation type not given).
  ABCC8 acts indirectly on CACNA1A group (CACNA1A, CACNA1C, CACNA1D, CACNA1E, CACNA1G).
  CACNA1A group is linked to INS via Calcium cation.
  KCNJ11 is linked to ATP and Potassium cation (relation type not given).
  KCNJ11 acts indirectly on CACNA1A group.
  MAFA induces expression of INS.
  SLC2A2 is linked to D-Glucose (relation type not given).
  HK3 group (HK3, HK2, HK1, HKDC1, GCK) is linked to D-Glucose (relation type not given).
  HK3 group acts indirectly on PKM/PKLR.
  PKM/PKLR is linked to Pyruvate (relation type not given).

[Genes]
  HK3 (101022816): hexokinase-3 isoform X1 [K00844; EC 2.7.1.1]
  HK2 (101024623): hexokinase-2 [K00844; EC 2.7.1.1]
  HK1 (101025527): hexokinase-1 isoform X2 [K00844; EC 2.7.1.1]
  HKDC1 (101026703): hexokinase HKDC1 isoform X2 [K00844; EC 2.7.1.1]
  PKM (101008966): pyruvate kinase PKM isoform X3 [K00873; EC 2.7.1.40]
  PIK3CD (101002278): LOW QUALITY PROTEIN: phosphatidylinositol 4,5-bisphosphate 3-kinase catalytic subunit delta isoform [K00922; EC 2.7.1.153]
  PIK3CA (101004976): phosphatidylinositol 4,5-bisphosphate 3-kinase catalytic subunit alpha isoform isoform X1 [K00922; EC 2.7.1.153]
  PIK3CB (101008699): phosphatidylinositol 4,5-bisphosphate 3-kinase catalytic subunit beta isoform isoform X1 [K00922; EC 2.7.1.153]
  PIK3R1 (100510873): phosphatidylinositol 3-kinase regulatory subunit alpha isoform X4 [K02649]
  PIK3R3 (101002971): phosphatidylinositol 3-kinase regulatory subunit gamma isoform X1 [K02649]
  PIK3R2 (101009981): phosphatidylinositol 3-kinase regulatory subunit beta [K02649]
  CACNA1A (101013922): voltage-dependent P/Q-type calcium channel subunit alpha-1A isoform X1 [K04344]
  MAPK3 (101006756): mitogen-activated protein kinase 3 isoform X1 [K04371; EC 2.7.11.24]
  MAPK1 (101012041): mitogen-activated protein kinase 1 [K04371; EC 2.7.11.24]
  MAPK10 (101005010): mitogen-activated protein kinase 10 isoform X3 [K04440; EC 2.7.11.24]
  MAPK8 (101019884): mitogen-activated protein kinase 8 isoform X1 [K04440; EC 2.7.11.24]
  MAPK9 (101022320): mitogen-activated protein kinase 9 isoform X1 [K04440; EC 2.7.11.24]
  INS (100997985): insulin isoform X2 [K04526]
  INSR (101012351): insulin receptor [K04527; EC 2.7.10.1]
  SOCS1 (101008144): suppressor of cytokine signaling 1 [K04694]
  SOCS2 (100997018): suppressor of cytokine signaling 2 [K04695]
  SOCS3 (101007066): suppressor of cytokine signaling 3 [K04696]
  SOCS4 (100997112): suppressor of cytokine signaling 4 [K04697]
  CACNA1C (101026237): voltage-dependent L-type calcium channel subunit alpha-1C isoform X7 [K04850]
  CACNA1D (101002070): voltage-dependent L-type calcium channel subunit alpha-1D isoform X6 [K04851]
  CACNA1E (101019566): voltage-dependent calcium channel R type alpha-1E [K04852]
  CACNA1G (101014610): voltage-dependent calcium channel T type alpha-1G [K04854]
  KCNJ11 (101011030): potassium inwardly-rectifying channel subfamily J member 11 [K05004]
  ABCC8 (101010659): ATP-binding cassette subfamily C (CFTR/MRP) member 8 [K05032]
  PRKCD (101003920): protein kinase C delta type isoform X1 [K06068; EC 2.7.11.13]
  IRS2 (101011176): insulin receptor substrate 2 [K07187]
  SLC2A4 (101021830): solute carrier family 2, facilitated glucose transporter member 4 [K07191]
  MTOR (101015041): serine/threonine-protein kinase mTOR isoform X2 [K07203; EC 2.7.11.1]
  IKBKB (101016447): inhibitor of nuclear factor kappa-B kinase subunit beta isoform X5 [K07209; EC 2.7.11.10]
  ADIPOQ (101014121): adiponectin isoform X1 [K07296]
  SLC2A2 (101022043): MFS transporter, SP family, solute carrier family 2 (facilitated glucose transporter), member 2 [K07593]
  PDX1 (101003026): insulin promoter factor 1 [K07594]
  MAFA (101010868): transcription factor MAFA [K07595]
  PKLR (101016119): pyruvate kinase PKLR isoform X2 [K12406; EC 2.7.1.40]
  GCK (101010803): hexokinase-4 isoform X3 [K12407; EC 2.7.1.2]
  IRS1 (100999369): insulin receptor substrate 1 [K16172]
  101021880: insulin receptor substrate 3 [K17445]
  IRS4 (101027041): insulin receptor substrate 4 isoform X1 [K17446]
  PRKCE (101022026): protein kinase C epsilon type isoform X2 [K18050; EC 2.7.11.13]
  PRKCZ (101020378): protein kinase C zeta type [K18952; EC 2.7.11.13]

This pathway is Type II diabetes mellitus - Papio anubis (olive baboon).
KEGG pathway panu04930
Class: Human Diseases > Endocrine and metabolic disease
